# D-Amino acid metabolism - Desulfosarcina variabilis
KEGG pathway dvr00470
Organism: Desulfosarcina variabilis (Prokaryotes > Bacteria > Thermodesulfobacteriota > Desulfosarcina)
The steps and any description are KEGG's general ones. This genome's genes are matched to them by orthology.
Only part of this genome's gene assignments is listed here.
Class: Metabolism > Metabolism of other amino acids

Reactions
* L-Alanine <=> D-Alanine (R00401, EC 5.1.1.1). Catalysed by alanine racemase: Dvar_17200.
* D-Alanine => D-Alanyl-D-alanine. ATP + 2 D-Alanine <=> ADP + Orthophosphate + D-Alanyl-D-alanine (R01150, EC 6.3.2.4). Catalysed by D-alanine-D-alanine ligase: Dvar_25780.
* D-Glutamine => D-Glutamate. D-Glutamine + H2O <=> D-Glutamate + Ammonia (R01579, EC 3.5.1.2). Catalysed by phosphoribosylformylglycinamidine synthase subunit PurQ / glutaminase: Dvar_58940.
* L-Glutamate <=> D-Glutamate (R00260, EC 5.1.1.3). Catalysed by glutamate racemase: Dvar_16380.
* LL-2,6-Diaminoheptanedioate <=> meso-2,6-Diaminoheptanedioate (R02735, EC 5.1.1.7). Catalysed by diaminopimelate epimerase: Dvar_46590.
* meso-2,6-Diaminoheptanedioate => L-Lysine. meso-2,6-Diaminoheptanedioate <=> L-Lysine + CO2 (R00451, EC 4.1.1.20). Catalysed by diaminopimelate decarboxylase: Dvar_53240, Dvar_80840.
